MapMan bin: RNA biosynthesis > RNA polymerase II-dependent transcription > transcription co-activation > MEDIATOR complex
Species: Salvia bowleyana
Database: MapMan bin assignment (PLAZA 5.0)
Identifier: 15.3.4.4
Parent bin: RNA biosynthesis > RNA polymerase II-dependent transcription > transcription co-activation
Child terms with annotated genes: RNA biosynthesis > RNA polymerase II-dependent transcription > transcription co-activation > MEDIATOR complex > head module (10); RNA biosynthesis > RNA polymerase II-dependent transcription > transcription co-activation > MEDIATOR complex > middle module (5); RNA biosynthesis > RNA polymerase II-dependent transcription > transcription co-activation > MEDIATOR complex > tail module (10); RNA biosynthesis > RNA polymerase II-dependent transcription > transcription co-activation > MEDIATOR complex > regulatory kinase module (4); RNA biosynthesis > RNA polymerase II-dependent transcription > transcription co-activation > MEDIATOR complex > other components (2)

RNA biosynthesis > RNA polymerase II-dependent transcription > transcription co-activation > MEDIATOR complex > head module (10):
SalBow6G5073 SalBow1G1006 SalBow8G3527 SalBow1G1231 SalBow5G4137 SalBow8G2682 SalBow6G1458 SalBow1G1471 SalBow3G1655 SalBow6G0079

RNA biosynthesis > RNA polymerase II-dependent transcription > transcription co-activation > MEDIATOR complex > middle module (5):
- SalBow2G0368
- SalBow2G2523
- SalBow4G1233
- SalBow6G4763
- SalBow8G0640

RNA biosynthesis > RNA polymerase II-dependent transcription > transcription co-activation > MEDIATOR complex > tail module (10):
SalBow8G0447, SalBow6G4582, SalBow6G6037, SalBow3G2512, SalBow2G2452, SalBow6G1117, SalBow8G1535, SalBow8G1470, SalBow4G2265, SalBow2G2440

RNA biosynthesis > RNA polymerase II-dependent transcription > transcription co-activation > MEDIATOR complex > regulatory kinase module (4):
- SalBow6G5468
- SalBow6G5302
- SalBow6G3750
- SalBow3G0963

RNA biosynthesis > RNA polymerase II-dependent transcription > transcription co-activation > MEDIATOR complex > other components (2):
SalBow1G7393, SalBow6G2849
